Organism: Microbacterium kyungheense. Proteins placed by automatic annotation (unreviewed entries).

Member: phosphoenolpyruvate carboxykinase (GTP) (EC 4.1.1.32). Genes: pckG (FB391_0709, A0A543FKQ4)
  oxaloacetate + GTP = phosphoenolpyruvate + GDP + CO2 [RHEA:10388]
Member: fructose-bisphosphatase (EC 3.1.3.11). Genes: FB391_1794 (A0A543F1Q8)
  beta-D-fructose 1,6-bisphosphate + H2O = beta-D-fructose 6-phosphate + phosphate [RHEA:11064]
Member: glucose-6-phosphate isomerase (EC 5.3.1.9). Genes: pgi (FB391_2508, A0A543EU17)
  alpha-D-glucose 6-phosphate = beta-D-fructose 6-phosphate [RHEA:11816]
Member: triose-phosphate isomerase (EC 5.3.1.1). Genes: FB391_2759 (A0A543EUN8), tpiA (FB391_1298, A0A543FMH7)
  D-glyceraldehyde 3-phosphate = dihydroxyacetone phosphate [RHEA:18585]
Member: pyruvate carboxylase (EC 6.4.1.1). Genes: FB391_1201 (A0A543FME4)
  hydrogencarbonate + pyruvate + ATP = oxaloacetate + ADP + phosphate + H(+) [RHEA:20844]

Pathway: gluconeogenesis (carbohydrate biosynthesis) in Microbacterium kyungheense.
